Pathway: Lysine biosynthesis - Achromobacter insolitus
KEGG pathway ais00300
Organism: Achromobacter insolitus (Prokaryotes > Bacteria > Betaproteobacteria > Achromobacter)
The steps and any description are KEGG's general ones. This genome's genes are matched to them by orthology.
Class: Metabolism > Amino acid metabolism

Lysine biosynthesis, succinyl-DAP pathway, aspartate => lysine (module M00016, complete in this genome):
1) L-Aspartate => 4-Phospho-L-aspartate. ATP + L-Aspartate <=> ADP + 4-Phospho-L-aspartate (R00480, EC 2.7.2.4). Catalysed by aspartate kinase: BUW96_11930.
2) 4-Phospho-L-aspartate => L-Aspartate 4-semialdehyde. L-Aspartate 4-semialdehyde + Orthophosphate + NADP+ <=> 4-Phospho-L-aspartate + NADPH + H+ (R02291, EC 1.2.1.11). Catalysed by aspartate-semialdehyde dehydrogenase: BUW96_01560.
3) L-Aspartate 4-semialdehyde => (2S,4S)-4-Hydroxy-2,3,4,5-tetrahydrodipicolinate. L-Aspartate 4-semialdehyde + Pyruvate <=> (2S,4S)-4-Hydroxy-2,3,4,5-tetrahydrodipicolinate + H2O (R10147, EC 4.3.3.7). Catalysed by 4-hydroxy-tetrahydrodipicolinate synthase: BUW96_05025, BUW96_16050, BUW96_20305, BUW96_12190, BUW96_24910, BUW96_29370, BUW96_18745.
4) (2S,4S)-4-Hydroxy-2,3,4,5-tetrahydrodipicolinate => 2,3,4,5-Tetrahydrodipicolinate. 2,3,4,5-Tetrahydrodipicolinate + NAD+ + H2O <=> (2S,4S)-4-Hydroxy-2,3,4,5-tetrahydrodipicolinate + NADH + H+ (R04198, EC 1.17.1.8). Catalysed by 4-hydroxy-tetrahydrodipicolinate reductase: BUW96_20430. Alternatively: 2,3,4,5-Tetrahydrodipicolinate + NADP+ + H2O <=> (2S,4S)-4-Hydroxy-2,3,4,5-tetrahydrodipicolinate + NADPH + H+ (R04199, EC 1.17.1.8). Catalysed by 4-hydroxy-tetrahydrodipicolinate reductase: BUW96_20430.
5) 2,3,4,5-Tetrahydrodipicolinate => N-Succinyl-2-L-amino-6-oxoheptanedioate. Succinyl-CoA + 2,3,4,5-Tetrahydrodipicolinate + H2O <=> CoA + N-Succinyl-2-L-amino-6-oxoheptanedioate (R04365, EC 2.3.1.117). Catalysed by 2,3,4,5-tetrahydropyridine-2,6-dicarboxylate N-succinyltransferase: BUW96_09590, BUW96_27710.
6) N-Succinyl-2-L-amino-6-oxoheptanedioate <=> N-Succinyl-LL-2,6-diaminoheptanedioate. N-Succinyl-LL-2,6-diaminoheptanedioate + 2-Oxoglutarate <=> N-Succinyl-2-L-amino-6-oxoheptanedioate + L-Glutamate (R04475, EC 2.6.1.17). Catalysed by acetylornithine/N-succinyldiaminopimelate aminotransferase: BUW96_00575, BUW96_26130; N-succinyldiaminopimelate aminotransferase: BUW96_09585.
7) N-Succinyl-LL-2,6-diaminoheptanedioate => LL-2,6-Diaminoheptanedioate. N-Succinyl-LL-2,6-diaminoheptanedioate + H2O <=> Succinate + LL-2,6-Diaminoheptanedioate (R02734, EC 3.5.1.18). Catalysed by succinyl-diaminopimelate desuccinylase: BUW96_09595, BUW96_18210.
8) LL-2,6-Diaminoheptanedioate <=> meso-2,6-Diaminoheptanedioate (R02735, EC 5.1.1.7). Catalysed by diaminopimelate epimerase: BUW96_24505.
9) meso-2,6-Diaminoheptanedioate => L-Lysine. meso-2,6-Diaminoheptanedioate <=> L-Lysine + CO2 (R00451, EC 4.1.1.20). Catalysed by diaminopimelate decarboxylase: BUW96_10015, BUW96_25045.

Further reactions:
* 2-Oxoadipate <=> L-2-Aminoadipate. L-2-Aminoadipate + 2-Oxoglutarate <=> 2-Oxoadipate + L-Glutamate (R01939, EC 2.6.1.39). Catalysed by 2-aminoadipate transaminase: BUW96_24920, BUW96_23865.
* meso-2,6-Diaminoheptanedioate => UDP-N-acetylmuramoyl-L-alanyl-gamma-D-glutamyl-meso-2,6-diaminopimelate. ATP + UDP-N-acetylmuramoyl-L-alanyl-D-glutamate + meso-2,6-Diaminoheptanedioate <=> ADP + Orthophosphate + UDP-N-acetylmuramoyl-L-alanyl-gamma-D-glutamyl-meso-2,6-diaminopimelate (R02788, EC 6.3.2.13). Catalysed by MurE/MurF fusion protein: BUW96_21665.
* UDP-N-acetylmuramoyl-L-alanyl-gamma-D-glutamyl-meso-2,6-diaminopimelate => UDP-N-acetylmuramoyl-L-alanyl-D-glutamyl-6-carboxy-L-lysyl-D-alanyl-D-alanine. ATP + UDP-N-acetylmuramoyl-L-alanyl-gamma-D-glutamyl-meso-2,6-diaminopimelate + D-Alanyl-D-alanine <=> ADP + Orthophosphate + UDP-N-acetylmuramoyl-L-alanyl-D-glutamyl-6-carboxy-L-lysyl-D-alanyl-D-alanine (R04617, EC 6.3.2.10). Catalysed by MurE/MurF fusion protein: BUW96_21665.
* L-Homoserine <=> L-Aspartate 4-semialdehyde. L-Homoserine + NAD+ <=> L-Aspartate 4-semialdehyde + NADH + H+ (R01773, EC 1.1.1.3). Catalysed by homoserine dehydrogenase: BUW96_00210.
* L-Homoserine <=> L-Aspartate 4-semialdehyde. L-Homoserine + NADP+ <=> L-Aspartate 4-semialdehyde + NADPH + H+ (R01775, EC 1.1.1.3). Catalysed by homoserine dehydrogenase: BUW96_00210.

Compounds on the reference map, across all species:
Acetyl-CoA; 2-Oxoglutarate; L-Lysine; L-Aspartate; L-Homoserine; 2-Oxoadipate; L-Aspartate 4-semialdehyde; N6-(L-1,3-Dicarboxypropyl)-L-lysine; LL-2,6-Diaminoheptanedioate; meso-2,6-Diaminoheptanedioate; L-2-Aminoadipate; (R)-2-Hydroxybutane-1,2,4-tricarboxylate; 4-Phospho-L-aspartate; L-2-Amino-6-oxoheptanedioate; 2,3,4,5-Tetrahydrodipicolinate; (Z)-But-1-ene-1,2,4-tricarboxylate; L-2-Aminoadipate 6-semialdehyde; N6-Acetyl-LL-2,6-diaminoheptanedioate; N-Succinyl-LL-2,6-diaminoheptanedioate; N-Succinyl-2-L-amino-6-oxoheptanedioate; UDP-N-acetylmuramoyl-L-alanyl-gamma-D-glutamyl-meso-2,6-diaminopimelate; UDP-N-acetylmuramoyl-L-alanyl-D-glutamyl-6-carboxy-L-lysyl-D-alanyl-D-alanine; alpha-Aminoadipoyl-S-acyl enzyme; N-Acetyl-L-2-amino-6-oxopimelate; L-2-Aminoadipate adenylate; Homoisocitrate; L-Pyrrolysine; LysW-gamma-L-alpha-aminoadipate; LysW-gamma-L-alpha-aminoadipyl 6-phosphate; LysW-gamma-L-alpha-aminoadipate 6-semialdehyde; LysW-gamma-L-lysine; (2S,4S)-4-Hydroxy-2,3,4,5-tetrahydrodipicolinate; (2R,3R)-3-Methylornithine; (2R,3R)-3-Methylornithinyl-N6-lysine; (2R,3R)-3-Methylglutamyl-5-semialdehyde-N6-lysine

Modules complete in this genome:
* Lysine biosynthesis, succinyl-DAP pathway, aspartate => lysine (M00016)

Related pathways:
* Glycolysis / Gluconeogenesis; Citrate cycle (TCA cycle); Alanine, aspartate and glutamate metabolism; Glycine, serine and threonine metabolism; Lysine degradation; Peptidoglycan biosynthesis; Pyruvate metabolism
